Redox homeostasis > enzymatic reactive oxygen scavenging > superoxide dismutase activities
Citrus clementina, MapMan bin assignment (PLAZA 5.0)

Identifier: 10.2.1
Parent bin: Redox homeostasis > enzymatic reactive oxygen scavenging
Child terms with annotated genes: Redox homeostasis > enzymatic reactive oxygen scavenging > superoxide dismutase activities > iron superoxide dismutase (FSD) (3); Redox homeostasis > enzymatic reactive oxygen scavenging > superoxide dismutase activities > manganese superoxide dismutase (MSD) (1); Redox homeostasis > enzymatic reactive oxygen scavenging > superoxide dismutase activities > copper/zinc superoxide dismutase (CSD) (5); Redox homeostasis > enzymatic reactive oxygen scavenging > superoxide dismutase activities > copper chaperone (CCS) (1)

Redox homeostasis > enzymatic reactive oxygen scavenging > superoxide dismutase activities > iron superoxide dismutase (FSD) (3):
- LOC18043563 (superoxide dismutase [Fe] 3, chloroplastic)
- LOC18044159 (superoxide dismutase [Fe], chloroplastic)
- LOC18044160 (superoxide dismutase [Fe], chloroplastic)

Redox homeostasis > enzymatic reactive oxygen scavenging > superoxide dismutase activities > manganese superoxide dismutase (MSD) (1):
LOC18044014

Redox homeostasis > enzymatic reactive oxygen scavenging > superoxide dismutase activities > copper/zinc superoxide dismutase (CSD) (5):
LOC18042601, LOC18034880, LOC18034928, LOC18042975, LOC18047328

Redox homeostasis > enzymatic reactive oxygen scavenging > superoxide dismutase activities > copper chaperone (CCS) (1):
- LOC18049138 (copper chaperone for superoxide dismutase, chloroplastic/cytosolic)
